PRIM2: predicted functional interactions
Reactome functional interaction network. Organism: Homo sapiens.

- PRIM2 has a predicted functional interaction (classifier score) with SSRP1 (0.90), TOP1 (0.89), WDHD1 (0.88).